# AA26G00262 targets

Organism: Aethionema arabicum
Source: PlantRegMap
Method: promoter motif matches that lie in conserved elements or pass the FunTFBS conservation filter

Targets with a functional binding site (FunTFBS) (9):
AA44G00009, AA10G00433, AA53G00592, AA60G00182, AA39G00757, AA47G00035, AA25G00058, AA89G00044, AA2G00149

Targets with a motif in a conserved element (66):
AA37G00078, AA53G01118, AA1G00100, AA61G00206, AA39G00632, AA54G00352, AA26G00294, AA29G00070, AA21G00549, AA87G00356, AA32G00236, AA37G00077, AA46G00193, AA21G00051, AA53G00800, AA53G00299, AA26G00282, AA31G00439, AA4G00025, AA53G01199, AA61G00088, AA44G00534, AA207G00003, AA53G01197, AA6G00310,
AA8G00311, AA92G00003, AA50G00028, AA6G00021, AA54G00188, AA109G00024, AA3G00279, AA54G00004, AA12G00093, AA4G00054, AA37G00079, AA215G00007, AA53G00265, AA260G00005, AA32G00427, AA26G00783, AA61G00680, AA53G01200, AA52G00006, AA53G01198, AA46G00192, AA31G00008, AA61G00248, AA60G00001, AA31G00178,
AA31G00230, AA102G00342, AA53G00264, AA53G00942, AA39G00744, AA53G01269, AA13G00028, AA39G00240, AA31G00674, AA33G00209, AA61G00593, AA88G00017, AA30G00378, AA13G00107, AA44G00660, AA37G00076
